Protein lipoylation via endogenous pathway in Natronococcus amylolyticus DSM 10524

Class: Protein modification. Proteins placed by automatic annotation (unreviewed entries).

Sub-pathway: protein N(6)-(lipoyl)lysine from octanoyl-[acyl-carrier-protein]
Step 2 of 2: lipoyl synthase (EC 2.8.1.8). Genes: lipA (C491_08418, L9XAS6)
  [[Fe-S] cluster scaffold protein carrying a second [4Fe-4S](2+) cluster] + N(6)-octanoyl-L-lysyl-[protein] + 2 oxidized [2Fe-2S]-[ferredoxin] + 2 S-adenosyl-L-methionine + 4 H(+) = [[Fe-S] cluster scaffold protein] + N(6)-[(R)-dihydrolipoyl]-L-lysyl-[protein] + 4 Fe(3+) + 2 hydrogen sulfide + 2 5'-deoxyadenosine + 2 L-methionine + 2 reduced [2Fe-2S]-[ferredoxin] [RHEA:16585]
